# Cell cycle organisation > mitosis and meiosis > meiotic recombination > DNA strand exchange > HOP2-MND1 presynaptic filament stabilization complex > component HOP2

Organism: Lactuca sativa
Source: MapMan bin assignment (PLAZA 5.0)

Genes assigned to this bin (1):
- Lsat_1_v5_gn_8_38900

Identifier: 13.3.5.4.5.2
Parent bin: Cell cycle organisation > mitosis and meiosis > meiotic recombination > DNA strand exchange > HOP2-MND1 presynaptic filament stabilization complex
